Organism: Trabulsiella odontotermitis. Proteins placed by automatic annotation (unreviewed entries).

Member: acyl phosphate:glycerol-3-phosphate acyltransferase (EC 2.3.1.275). Genes: plsY (GM31_02140, A0A0L0GRJ2)
  an acyl phosphate + sn-glycerol 3-phosphate = a 1-acyl-sn-glycero-3-phosphate + phosphate [RHEA:34075]
Member: phosphate acyltransferase (EC 2.3.1.274). Genes: plsX (GM31_18645, A0A0L0GX19)
  a fatty acyl-[ACP] + phosphate = an acyl phosphate + holo-[ACP] [RHEA:42292]

Pathway: phospholipid metabolism (lipid metabolism) in Trabulsiella odontotermitis.
